# Cell cycle organisation > organelle division > plastid division > FtsZ ring placement

Organism: Glycine max
Source: MapMan bin assignment (PLAZA 5.0)

Cell cycle organisation > organelle division > plastid division > FtsZ ring placement > assembly factor (MinD) (2):
LOC100802499 LOC100803741

Cell cycle organisation > organelle division > plastid division > FtsZ ring placement > MinD-interacting factor (MCD1) (2):
- LOC100793031 (protein MULTIPLE CHLOROPLAST DIVISION SITE 1)
- LOC100812404 (uncharacterized LOC100812404)

Cell cycle organisation > organelle division > plastid division > FtsZ ring placement > assembly factor (MinE) (2):
- LOC100499811 (MinE domain-containing protein)
- LOC732562 (plastid division regulator MinE)

Cell cycle organisation > organelle division > plastid division > FtsZ ring placement > assembly factor (ARC3) (2):
- Glyma.20G109150
- LOC100306163 (uncharacterized LOC100306163)

Cell cycle organisation > organelle division > plastid division > FtsZ ring placement > assembly regulator (ARC6) (2):
LOC100790455 LOC100778956

Cell cycle organisation > organelle division > plastid division > FtsZ ring placement > assembly regulator (PARC6) (2):
LOC100801086, LOC100818147

Identifier: 13.6.1.2
Parent bin: Cell cycle organisation > organelle division > plastid division
Child terms with annotated genes: Cell cycle organisation > organelle division > plastid division > FtsZ ring placement > assembly factor (MinD) (2); Cell cycle organisation > organelle division > plastid division > FtsZ ring placement > MinD-interacting factor (MCD1) (2); Cell cycle organisation > organelle division > plastid division > FtsZ ring placement > assembly factor (MinE) (2); Cell cycle organisation > organelle division > plastid division > FtsZ ring placement > assembly factor (ARC3) (2); Cell cycle organisation > organelle division > plastid division > FtsZ ring placement > assembly regulator (ARC6) (2); Cell cycle organisation > organelle division > plastid division > FtsZ ring placement > assembly regulator (PARC6) (2)
